1,6-anhydro-N-acetylmuramate degradation in Pontibacillus litoralis JSM 072002

Class: Amino-sugar metabolism. Proteins placed by automatic annotation (unreviewed entries).

Member: anhydro-N-acetylmuramic acid kinase (EC 2.7.1.170). Genes: anmK (N784_12295, A0A0A5FXW2)
  1,6-anhydro-N-acetyl-beta-muramate + ATP + H2O = N-acetyl-D-muramate 6-phosphate + ADP + H(+) [RHEA:24952]
